Abscisate biosynthesis in Zingiber officinale

Class: Plant hormone biosynthesis. Proteins placed by automatic annotation (unreviewed entries).

Member: zeaxanthin epoxidase (EC 1.14.15.21). Genes: ZIOFF_023055 (A0A8J5HMF5), ZIOFF_019635 (A0A8J5LT78)
  all-trans-zeaxanthin + 4 reduced [2Fe-2S]-[ferredoxin] + 2 O2 + 4 H(+) = all-trans-violaxanthin + 4 oxidized [2Fe-2S]-[ferredoxin] + 2 H2O [RHEA:32443]
